Glacieibacterium megasporae PAMC 29362
======================================

Carbohydrate-active enzymes of this genome, by CAZy family (locus or protein name [GenBank protein]).
Taxonomy ID: 2835787
Lineage: cellular organisms; Bacteria; Pseudomonadati; Pseudomonadota; Alphaproteobacteria; Sphingomonadales; Sphingosinicellaceae; Glacieibacterium
Glycoside Hydrolases (GH) in 51 proteins; GlycosylTransferases (GT) in 44 proteins; Carbohydrate Esterases (CE) in 3 proteins; Carbohydrate-Binding Modules (CBM) in 3 proteins

GH1 (6): KTC28_03365 [UAJ10788.1]; KTC28_12985 [UAJ09239.1]; KTC28_09700 [UAJ08673.1]; KTC28_06905 [UAJ11411.1]; KTC28_05100 [UAJ11091.1]; KTC28_04455 [UAJ10972.1]
GH2 (2): KTC28_11790 [UAJ09033.1]; KTC28_06950 [UAJ11419.1]
GH3 (6): KTC28_06085 [UAJ11269.1]; KTC28_05060 [UAJ11083.1]; KTC28_03335 [UAJ10784.1]; KTC28_04495 [UAJ10980.1]; KTC28_07885 (NagZ) [UAJ11576.1]; KTC28_11975 [UAJ09066.1]
GH5 (1): KTC28_00125 [UAJ10222.1]
GH8 (2): KTC28_11735 (fragment) [UAJ09024.1]; KTC28_11730 (fragment) [UAJ09023.1]
GH13 (1): KTC28_03920 [UAJ10881.1]
GH16 (1): KTC28_07960 [UAJ11590.1]
GH18+CE4+GT2 (1): KTC28_13275 [UAJ09286.1]
GH19 (1): KTC28_21610 [UAJ12408.1]
GH20 (1): KTC28_11845 [UAJ09041.1]
GH23 (5): KTC28_09785 [UAJ08689.1]; KTC28_14210 [UAJ09455.1]; KTC28_19525 [UAJ12738.1]; KTC28_14300 [UAJ09472.1]; KTC28_13135 [UAJ09263.1]
GH27 (1): KTC28_11985 [UAJ09068.1]
GH31 (1): KTC28_11780 [UAJ09032.1]
GH35 (1): KTC28_05145 [UAJ11098.1]
GH43+CBM91 (1): KTC28_05105 [UAJ11092.1]
GH47 (1): KTC28_17865 [UAJ12194.1]
GH51 (1): KTC28_10380 [UAJ08794.1]
GH55 (2): KTC28_09840 [UAJ08699.1]; KTC28_09850 [UAJ08701.1]
GH65 (1): KTC28_11050 (PgmB) [UAJ08909.1]
GH73 (1): KTC28_18290 [UAJ10181.1]
GH92 (1): KTC28_11880 [UAJ09048.1]
GH102 (1): KTC28_03030 [UAJ11899.1]
GH103 (1): KTC28_13810 [UAJ12128.1]
GH104 (1): KTC28_12460 [UAJ12095.1]
GH106 (1): KTC28_05130 [UAJ11096.1]
GH115 (2): KTC28_16815 [UAJ09929.1]; KTC28_16810 [UAJ09928.1]
GH130 (2): KTC28_01850 [UAJ11878.1]; KTC28_01910 [UAJ10543.1]
GH188 (1): KTC28_17080 [UAJ09973.1]
GT1 (2): KTC28_06635 (fragment) [UAJ11369.1]; KTC28_06630 (fragment) [UAJ11368.1]
GT2 (18): KTC28_05680 [UAJ11195.1]; KTC28_10150 [UAJ08755.1]; KTC28_19225 [UAJ12683.1]; KTC28_08000 [UAJ11597.1]; KTC28_19340 [UAJ12702.1]; KTC28_15785 [UAJ12159.1]; KTC28_08010 [UAJ11599.1]; KTC28_00665 [UAJ11859.1]; KTC28_22140 (fragment) [UAJ12503.1]; KTC28_10010 [UAJ08729.1]; KTC28_13540 [UAJ09329.1]; KTC28_16710 [UAJ09910.1]; KTC28_01595 [UAJ10484.1]; KTC28_12405 [UAJ09144.1]; KTC28_06690 [UAJ11375.1]; KTC28_01435 [UAJ10453.1]; KTC28_06570 [UAJ11358.1]; KTC28_16145 [UAJ09805.1]
GT4 (10): KTC28_17115 [UAJ12182.1]; KTC28_07965 [UAJ11591.1]; KTC28_01855 [UAJ10532.1]; KTC28_08015 [UAJ11600.1]; KTC28_20905 (fragment) [UAJ12286.1]; KTC28_07975 [UAJ12008.1]; KTC28_01605 [UAJ10486.1]; KTC28_08255 [UAJ11640.1]; KTC28_09190 [UAJ11806.1]; KTC28_03530 [UAJ10815.1]
GT21 (1): KTC28_15795 (HpnI) [UAJ12160.1]
GT28 (1): KTC28_07810 [UAJ11562.1]
GT51 (5): KTC28_18180 (PbpC) [UAJ12200.1]; KTC28_09610 (MtgA) [UAJ08659.1]; KTC28_07940 [UAJ12007.1]; KTC28_06585 [UAJ11360.1]; KTC28_05515 [UAJ11953.1]
GT84+GH189+GH94 (2): KTC28_11505 [UAJ08984.1]; KTC28_19860 [UAJ12796.1]
GT119 (2): KTC28_12280 (RodA) [UAJ09122.1]; KTC28_07805 [UAJ11561.1]
GTnc (2): KTC28_08005 [UAJ11598.1]; KTC28_00800 [UAJ10343.1]
CE1 (1): KTC28_17100 [UAJ09976.1]
CE9 (1): KTC28_11840 (NagA) [UAJ12086.1]
CBM50 (2): KTC28_04880 [UAJ11050.1]; KTC28_09445 [UAJ08631.1]